Molybdopterin biosynthesis in Novipirellula galeiformis

Class: Cofactor biosynthesis. Proteins placed by automatic annotation (unreviewed entries).

Member: molybdopterin adenylyltransferase (EC 2.7.7.75). Genes: mog (Pla52o_40280, A0A5C6CC64)
  molybdopterin + ATP + H(+) = adenylyl-molybdopterin + diphosphate [RHEA:31331]
Member: molybdopterin molybdotransferase (EC 2.10.1.1). Genes: moeA (Pla52o_18500, A0A5C6CK06)
  adenylyl-molybdopterin + molybdate = Mo-molybdopterin + AMP + H(+) [RHEA:35047]
Member: GTP 3',8-cyclase (EC 4.1.99.22). Genes: moaA_2 (Pla52o_31140, A0A5C6CFN9)
  GTP + AH2 + S-adenosyl-L-methionine = (8S)-3',8-cyclo-7,8-dihydroguanosine 5'-triphosphate + 5'-deoxyadenosine + L-methionine + A + H(+) [RHEA:49576]
Member: cyclic pyranopterin monophosphate synthase (EC 4.6.1.17). Genes: moaC (Pla52o_25750, A0A5C6CI76)
  (8S)-3',8-cyclo-7,8-dihydroguanosine 5'-triphosphate = cyclic pyranopterin phosphate + diphosphate [RHEA:49580]
Other members. Genes: Pla52o_26370 (A0A5C6CG02)
